DUMP biosynthesis in Rubrivivax gelatinosus IL144

Class: Pyrimidine metabolism. Proteins placed by automatic annotation (unreviewed entries).

Sub-pathway: dUMP from dCTP (dUTP route)
Step 1 of 2: dCTP deaminase (EC 3.5.4.13). Genes: dcd (RGE_36560, I0HVF8)
  dCTP + H2O + H(+) = dUTP + NH4(+) [RHEA:22680]
Step 2 of 2: dUTP diphosphatase (EC 3.6.1.23). Genes: dut (RGE_34870, I0HUY9)
  dUTP + H2O = dUMP + diphosphate + H(+) [RHEA:10248]
